Chorismate biosynthesis in Sulfidibacter corallicola

Class: Metabolic intermediate biosynthesis. Proteins placed by automatic annotation (unreviewed entries).

Sub-pathway: chorismate from D-erythrose 4-phosphate and phosphoenolpyruvate
Step 1 of 7: 3-deoxy-7-phosphoheptulonate synthase (EC 2.5.1.54). Genes: J3U87_09175 (A0A8A4TT09)
  D-erythrose 4-phosphate + phosphoenolpyruvate + H2O = 7-phospho-2-dehydro-3-deoxy-D-arabino-heptonate + phosphate [RHEA:14717]
Step 5 of 7: shikimate kinase (EC 2.7.1.71). Genes: aroK (J3U87_11155, A0A8A4TU09)
  shikimate + ATP = 3-phosphoshikimate + ADP + H(+) [RHEA:13121]
Step 6 of 7: 3-phosphoshikimate 1-carboxyvinyltransferase (EC 2.5.1.19). Genes: aroA (J3U87_15870, A0A8A4TVE1)
  3-phosphoshikimate + phosphoenolpyruvate = 5-O-(1-carboxyvinyl)-3-phosphoshikimate + phosphate [RHEA:21256]
Step 7 of 7: chorismate synthase (EC 4.2.3.5). Genes: aroC (J3U87_09420, A0A8A4TUH5)
  5-O-(1-carboxyvinyl)-3-phosphoshikimate = chorismate + phosphate [RHEA:21020]
